Organism: Oryza sativa ssp. indica
Source: MapMan bin assignment (PLAZA 5.0)

Mercaptopyruvate sulfurtransferase (2):
OsR498G1222079400.01, OsR498G0203040500.01

Sulfur carrier protein (1):
OsR498G0714255400.01

Adenylyltransferase (2):
OsR498G0203969700.01, OsR498G0204965600.01

TRNA thiouridylase complex (3):
OsR498G0101473200.01, OsR498G0204820200.01, OsR498G1222000200.01

MapMan bin: RNA processing > RNA modification > thiolation > CTU1-URM1 pathway
Identifier: 16.5.5.1
Parent bin: RNA processing > RNA modification > thiolation
Child terms with annotated genes: RNA processing > RNA modification > thiolation > CTU1-URM1 pathway > mercaptopyruvate sulfurtransferase (MST/RDH) (2); RNA processing > RNA modification > thiolation > CTU1-URM1 pathway > sulfur carrier protein (URM1) (1); RNA processing > RNA modification > thiolation > CTU1-URM1 pathway > adenylyltransferase (CNX5) (2); RNA processing > RNA modification > thiolation > CTU1-URM1 pathway > CTU1-CTU2 tRNA thiouridylase complex (3)
